Path2Models BMID000000141272: Nicotinate and nicotinamide metabolism
Organism: Nitrosopumilus maritimus (strain SCM1)
11 reactions and 14 genes.
The model assigns no subsystems; reactions are grouped by the KEGG pathway of their KEGG reaction, so a group may be only a fragment of its pathway. Arrows are two-way because the pipeline did not curate directions.

reaction | equation | compartment | EC | gene rule | PMID
MNXR60407_i: L-aspartate:NADP+ oxidoreductase (deaminating) | H(+) + H(+) + Iminoaspartate + NADPH <-> L-aspartate(1-) + NADP(+) | intracellular | 1.4.1.21 | NMAR_RS06660 [Nmar_1240] | -
MNXR55081_i: L-aspartate:NAD+ oxidoreductase (deaminating) | H(+) + H(+) + NADH(2-) + Iminoaspartate <-> L-aspartate(1-) + NAD(+) | intracellular | 1.4.1.21 | NMAR_RS06660 [Nmar_1240] | -
MNXR55085_i: L-aspartate:oxygen oxidoreductase | H(+) + hydrogen peroxide + Iminoaspartate <-> dioxygen + L-aspartate(1-) | intracellular | 1.4.3.16 | NMAR_RS06660 [Nmar_1240] | -
MNXR3769_i: deamido-NAD+:ammonia ligase (AMP-forming) | H(+) + diphosphate(3-) + AMP + NAD(+) <-> NH4(+) + ATP + deamido-NAD(2-) | intracellular | 6.3.1.5, 6.3.5.1 | NMAR_RS05175 [Nmar_0966] or MetaCyc_GI3J_994_MONOMER | -
MNXR3836_i: ATP:nicotinamide-nucleotide adenylyltransferase | H(+) + nicotinate beta-D-ribonucleotide + ATP <-> diphosphate(3-) + deamido-NAD(2-) | intracellular | 2.7.7.1, 2.7.7.18 | NMAR_RS05145 [Nmar_0960] or NMAR_RS09255 [Nmar_1732] | -
MNXR33034_i: Deamido-NAD+:L-glutamine amido-ligase (AMP-forming) | H2O + ATP + deamido-NAD(2-) + L-glutamine zwitterion <-> H(+) + diphosphate(3-) + AMP + NAD(+) + L-glutamate | intracellular | 6.3.1.5, 6.3.5.1 | NMAR_RS05175 [Nmar_0966] | -
MNXR3827_i: ATP:nicotinamide-nucleotide adenylyltransferase | H(+) + ATP + beta-nicotinamide D-ribonucleotide <-> diphosphate(3-) + NAD(+) | intracellular | 2.7.7.1, 2.7.7.18 | NMAR_RS05145 [Nmar_0960] or NMAR_RS09255 [Nmar_1732] or MetaCyc_GI3J_988_MONOMER or MetaCyc_GI3J_1777_MONOMER | -
MNXR3759_i: ATP:NAD+ 2'-phosphotransferase | H(+) + NADP(+) + ADP <-> ATP + NAD(+) | intracellular | 2.7.1.23 | NMAR_RS02350 [Nmar_0440] or NMAR_RS04935 [Nmar_0921] or MetaCyc_GI3J_458_MONOMER or MetaCyc_GI3J_949_MONOMER | -
MNXR3771_i: NADPH:NAD+ oxidoreductase | NADPH + NAD(+) <-> NADH(2-) + NADP(+) | intracellular | 1.6.1.1, 1.6.1.2 | NMAR_RS02350 [Nmar_0440] or NMAR_RS04935 [Nmar_0921] | -
MNXR55770_i: Nicotinate-nucleotide:pyrophosphate phosphoribosyltransferase (carboxylating) | 2 H(+) + 5-phosphoribosyl diphosphate + quinolinate(2-) <-> diphosphate(3-) + CO(2) + nicotinate beta-D-ribonucleotide | intracellular | 2.4.2.19 | nadC [Nmar_1237] or MetaCyc_GI3J_1270_MONOMER | -
MNXR55871_i: glycerone phosphate:iminosuccinate alkyltransferase (cyclizing) | Iminoaspartate + glycerone phosphate <-> 2 H2O + quinolinate(2-) + phosphate | intracellular | 2.5.1.72 | nadA [Nmar_1239] | -

Genes: NMAR_RS06660, nadA, nadC, MetaCyc_GI3J_1270_MONOMER, NMAR_RS05145, NMAR_RS09255, NMAR_RS05175, MetaCyc_GI3J_994_MONOMER, MetaCyc_GI3J_988_MONOMER, MetaCyc_GI3J_1777_MONOMER, NMAR_RS02350, NMAR_RS04935, MetaCyc_GI3J_458_MONOMER, MetaCyc_GI3J_949_MONOMER